SNRPG
Organism: Homo sapiens

Predicted complexes listed under this subunit:
1. SNRNP70, SNRPG, KLHL8 [hu.MAP]
2. SNRPG, USP39, CENATAC, DDX23, TUT1 [hu.MAP3]
3. RAB10, SNRPG, MAPK14, MAPKAPK3, MFSD1 [Compleat, NetworkBlast]
4. AKAP7, SNRPC, RBM11, SNRPE, SNRPG, SNRPN, LSM11, TXNL4A, DPP8, ILDR2, CMTR2, GPATCH11, GEMIN5, LSM10, TOE1, SNRNP25, SLC4A1AP, TUT1, PRKRIP1 [hu.MAP2]
5. SNRPC, RBM11, SNRPE, SNRPG, SNRPN, LSM11, TXNL4A, DPP8, ILDR2, CMTR2, GPATCH11, GEMIN5, LSM10, TOE1, SNRNP25, SLC4A1AP, TUT1, PRKRIP1, AKAP7 [hu.MAP2]